Organism: Glycine max
Source: MapMan bin assignment (PLAZA 5.0)

Genes assigned to this bin (2):
- LOC100790069 (electron transfer flavoprotein subunit beta, mitochondrial)
- LOC100806085 (electron transfer flavoprotein subunit beta, mitochondrial)

MapMan bin: Amino acid metabolism > degradation > branched-chain amino acid > acyl-CoA dehydrogenase oxidation > ETF electron transfer flavoprotein heterodimer > subunit beta
Identifier: 4.2.7.8.1.2
Parent bin: Amino acid metabolism > degradation > branched-chain amino acid > acyl-CoA dehydrogenase oxidation > ETF electron transfer flavoprotein heterodimer
